Organism: Salvia bowleyana
Source: MapMan bin assignment (PLAZA 5.0)

Protein kinase (2):
SalBow6G0454, SalBow8G1359

Protein kinase (4):
SalBow5G3665, SalBow6G4099, SalBow6G6707, SalBow7G2933

Kinase inhibitor (2):
SalBow2G2132, SalBow7G1688

Signalling protein kinase (5):
SalBow4G3091, SalBow1G2594, SalBow5G1285, SalBow7G2395, SalBow1G3606

MapMan bin: Phytohormone action > brassinosteroid > perception and signal transduction > receptor complex
Identifier: 11.3.2.1
Parent bin: Phytohormone action > brassinosteroid > perception and signal transduction
Child terms with annotated genes: Phytohormone action > brassinosteroid > perception and signal transduction > receptor complex > receptor protein kinase (BRI/BRL) (2); Phytohormone action > brassinosteroid > perception and signal transduction > receptor complex > co-receptor protein kinase (BAK/SERK) (4); Phytohormone action > brassinosteroid > perception and signal transduction > receptor complex > receptor kinase inhibitor (BKI) (2); Phytohormone action > brassinosteroid > perception and signal transduction > receptor complex > signalling protein kinase (BSK) (5)
